Organism: Rattus norvegicus (translated from human by orthology)
Modification: phosphorylation
Evidence: text mining, prediction, high-throughput screens or automatic expansion of pathway diagrams; not curated as such by hand; the effect may be indirect

Proteins and sites reported downstream:
Mtor: Ser2448 [REACH; PMID 31724536]

Upstream protein: Lhx2